Organism: Bacillus thuringiensis. Proteins placed by automatic annotation (unreviewed entries).

Sub-pathway: L-alanine and anthranilate from L-kynurenine
Step 1 of 1: kynureninase (EC 3.7.1.3). Genes: kynU (CAB88_14040, A0A1W6WNJ3)
  L-kynurenine + H2O = anthranilate + L-alanine + H(+) [RHEA:16813]
  3-hydroxy-L-kynurenine + H2O = 3-hydroxyanthranilate + L-alanine + H(+) [RHEA:25143]

Pathway: L-kynurenine degradation (amino-acid degradation) in Bacillus thuringiensis.
